Regulon: augustus_masked-scaffold01081-abinit-gene-0.1 targets (part 5 of 8)
Species: Castanea mollissima
Database: PlantRegMap

Genes with the motif in their promoter, continued:
maker-scaffold00239-snap-gene-0.45, maker-scaffold00240-augustus-gene-1.25, maker-scaffold00241-snap-gene-1.24, maker-scaffold00247-augustus-gene-0.30, maker-scaffold00247-augustus-gene-1.19, maker-scaffold00248-snap-gene-0.30, maker-scaffold00249-augustus-gene-0.31, maker-scaffold00256-augustus-gene-0.32, maker-scaffold00256-augustus-gene-1.17, maker-scaffold00256-snap-gene-1.21, maker-scaffold00259-snap-gene-0.40, maker-scaffold00261-augustus-gene-0.29, maker-scaffold00262-augustus-gene-0.24, maker-scaffold00263-augustus-gene-0.31, maker-scaffold00265-snap-gene-0.31, maker-scaffold00268-snap-gene-1.17, maker-scaffold00270-snap-gene-0.28, maker-scaffold00272-snap-gene-1.20, maker-scaffold00282-snap-gene-0.43, maker-scaffold00285-augustus-gene-0.36, maker-scaffold00285-snap-gene-0.39, maker-scaffold00291-snap-gene-0.46, maker-scaffold00291-snap-gene-1.13, maker-scaffold00293-augustus-gene-0.34, maker-scaffold00293-augustus-gene-0.36,
maker-scaffold00293-augustus-gene-1.11, maker-scaffold00293-snap-gene-0.38, maker-scaffold00295-snap-gene-0.40, maker-scaffold00297-snap-gene-1.22, maker-scaffold00299-augustus-gene-0.34, maker-scaffold00301-augustus-gene-0.41, maker-scaffold00303-augustus-gene-0.44, maker-scaffold00303-snap-gene-0.53, maker-scaffold00305-augustus-gene-0.33, maker-scaffold00305-augustus-gene-0.38, maker-scaffold00305-snap-gene-0.42, maker-scaffold00306-augustus-gene-0.16, maker-scaffold00306-augustus-gene-1.14, maker-scaffold00310-snap-gene-0.46, maker-scaffold00311-snap-gene-0.32, maker-scaffold00316-augustus-gene-1.14, maker-scaffold00317-snap-gene-0.51, maker-scaffold00319-snap-gene-0.44, maker-scaffold00319-snap-gene-0.45, maker-scaffold00320-augustus-gene-0.37, maker-scaffold00321-augustus-gene-1.10, maker-scaffold00323-augustus-gene-1.17, maker-scaffold00323-snap-gene-0.52, maker-scaffold00324-snap-gene-0.45, maker-scaffold00325-snap-gene-0.41,
maker-scaffold00335-snap-gene-1.7, maker-scaffold00343-augustus-gene-0.28, maker-scaffold00343-snap-gene-0.32, maker-scaffold00344-augustus-gene-1.10, maker-scaffold00345-augustus-gene-0.35, maker-scaffold00345-snap-gene-0.42, maker-scaffold00348-augustus-gene-0.36, maker-scaffold00352-augustus-gene-0.35, maker-scaffold00354-augustus-gene-0.38, maker-scaffold00358-augustus-gene-0.46, maker-scaffold00359-snap-gene-1.13, maker-scaffold00361-augustus-gene-0.20, maker-scaffold00363-augustus-gene-1.10, maker-scaffold00364-snap-gene-0.53, maker-scaffold00364-snap-gene-0.57, maker-scaffold00370-augustus-gene-1.16, maker-scaffold00371-augustus-gene-0.25, maker-scaffold00371-snap-gene-0.30, maker-scaffold00372-snap-gene-0.41, maker-scaffold00377-snap-gene-0.35, maker-scaffold00378-augustus-gene-0.36, maker-scaffold00378-snap-gene-1.23, maker-scaffold00380-snap-gene-0.34, maker-scaffold00383-snap-gene-0.22, maker-scaffold00384-snap-gene-0.36,
maker-scaffold00386-augustus-gene-1.13, maker-scaffold00386-snap-gene-0.25, maker-scaffold00389-augustus-gene-1.14, maker-scaffold00391-augustus-gene-1.20, maker-scaffold00392-augustus-gene-0.38, maker-scaffold00392-augustus-gene-0.39, maker-scaffold00393-augustus-gene-1.10, maker-scaffold00393-snap-gene-0.28, maker-scaffold00394-augustus-gene-0.31, maker-scaffold00394-augustus-gene-0.35, maker-scaffold00396-augustus-gene-0.31, maker-scaffold00399-augustus-gene-0.40, maker-scaffold00402-augustus-gene-1.22, maker-scaffold00404-augustus-gene-0.32, maker-scaffold00409-snap-gene-0.42, maker-scaffold00410-augustus-gene-0.49, maker-scaffold00410-augustus-gene-0.50, maker-scaffold00410-snap-gene-0.54, maker-scaffold00410-snap-gene-0.59, maker-scaffold00411-augustus-gene-0.22, maker-scaffold00413-augustus-gene-0.42, maker-scaffold00413-snap-gene-0.45, maker-scaffold00414-snap-gene-1.17, maker-scaffold00418-augustus-gene-0.45, maker-scaffold00422-snap-gene-0.40,
maker-scaffold00425-augustus-gene-0.40, maker-scaffold00426-augustus-gene-0.34, maker-scaffold00427-augustus-gene-1.19, maker-scaffold00432-snap-gene-0.37, maker-scaffold00437-augustus-gene-0.31, maker-scaffold00437-augustus-gene-1.15, maker-scaffold00444-snap-gene-0.53, maker-scaffold00444-snap-gene-0.55, maker-scaffold00446-snap-gene-0.34, maker-scaffold00455-snap-gene-1.8, maker-scaffold00457-augustus-gene-0.24, maker-scaffold00462-augustus-gene-1.14, maker-scaffold00465-augustus-gene-0.32, maker-scaffold00467-snap-gene-0.37, maker-scaffold00472-augustus-gene-0.27, maker-scaffold00473-snap-gene-0.31, maker-scaffold00476-augustus-gene-0.35, maker-scaffold00476-snap-gene-0.43, maker-scaffold00483-augustus-gene-0.30, maker-scaffold00483-snap-gene-0.33, maker-scaffold00485-augustus-gene-0.37, maker-scaffold00486-snap-gene-0.45, maker-scaffold00486-snap-gene-0.46, maker-scaffold00490-snap-gene-0.44, maker-scaffold00491-augustus-gene-0.43,
maker-scaffold00491-augustus-gene-1.12, maker-scaffold00491-snap-gene-1.13, maker-scaffold00494-augustus-gene-0.37, maker-scaffold00501-augustus-gene-0.39, maker-scaffold00503-augustus-gene-0.39, maker-scaffold00503-augustus-gene-1.12, maker-scaffold00506-snap-gene-0.31, maker-scaffold00509-snap-gene-0.35, maker-scaffold00511-snap-gene-0.43, maker-scaffold00511-snap-gene-0.44, maker-scaffold00514-snap-gene-0.38, maker-scaffold00517-snap-gene-0.36, maker-scaffold00518-snap-gene-0.33, maker-scaffold00522-augustus-gene-1.11, maker-scaffold00522-snap-gene-0.42, maker-scaffold00522-snap-gene-1.14, maker-scaffold00529-snap-gene-1.11, maker-scaffold00530-snap-gene-0.33, maker-scaffold00532-augustus-gene-1.6, maker-scaffold00533-snap-gene-0.18, maker-scaffold00540-snap-gene-0.40, maker-scaffold00544-augustus-gene-1.7, maker-scaffold00556-augustus-gene-0.32, maker-scaffold00563-augustus-gene-0.17, maker-scaffold00565-augustus-gene-1.14,
maker-scaffold00566-augustus-gene-1.9, maker-scaffold00569-augustus-gene-0.29, maker-scaffold00569-snap-gene-0.30, maker-scaffold00570-snap-gene-1.11, maker-scaffold00572-snap-gene-1.10, maker-scaffold00574-augustus-gene-0.29, maker-scaffold00576-augustus-gene-1.10, maker-scaffold00578-augustus-gene-0.24, maker-scaffold00581-augustus-gene-0.25, maker-scaffold00582-augustus-gene-0.63, maker-scaffold00583-augustus-gene-0.31, maker-scaffold00586-snap-gene-0.48, maker-scaffold00587-snap-gene-0.44, maker-scaffold00588-snap-gene-0.51, maker-scaffold00590-snap-gene-0.40, maker-scaffold00602-snap-gene-0.59, maker-scaffold00603-augustus-gene-0.35, maker-scaffold00615-augustus-gene-0.46, maker-scaffold00615-augustus-gene-0.52, maker-scaffold00618-augustus-gene-0.44, maker-scaffold00618-snap-gene-0.46, maker-scaffold00618-snap-gene-0.47, maker-scaffold00620-snap-gene-0.46, maker-scaffold00622-snap-gene-0.54, maker-scaffold00622-snap-gene-0.55,
maker-scaffold00626-augustus-gene-0.43, maker-scaffold00630-snap-gene-0.29, maker-scaffold00630-snap-gene-0.36, maker-scaffold00640-augustus-gene-0.46, maker-scaffold00640-snap-gene-0.50, maker-scaffold00642-augustus-gene-0.52, maker-scaffold00652-augustus-gene-0.34, maker-scaffold00653-augustus-gene-0.44, maker-scaffold00657-augustus-gene-0.29, maker-scaffold00657-snap-gene-0.38, maker-scaffold00657-snap-gene-0.39, maker-scaffold00661-snap-gene-0.41, maker-scaffold00664-augustus-gene-0.32, maker-scaffold00665-augustus-gene-0.29, maker-scaffold00668-snap-gene-0.45, maker-scaffold00668-snap-gene-0.46, maker-scaffold00671-augustus-gene-0.34, maker-scaffold00673-augustus-gene-0.32, maker-scaffold00677-augustus-gene-0.33, maker-scaffold00678-snap-gene-0.24, maker-scaffold00679-snap-gene-0.48, maker-scaffold00682-augustus-gene-0.35, maker-scaffold00683-snap-gene-0.43, maker-scaffold00684-augustus-gene-0.48, maker-scaffold00688-snap-gene-0.38,
maker-scaffold00694-snap-gene-0.73, maker-scaffold00701-augustus-gene-0.22, maker-scaffold00706-snap-gene-0.39, maker-scaffold00708-snap-gene-0.46, maker-scaffold00709-augustus-gene-0.39, maker-scaffold00710-snap-gene-0.48, maker-scaffold00713-augustus-gene-0.38, maker-scaffold00714-snap-gene-0.40, maker-scaffold00717-snap-gene-0.43, maker-scaffold00724-snap-gene-0.48, maker-scaffold00726-augustus-gene-0.25, maker-scaffold00726-snap-gene-0.30, maker-scaffold00728-snap-gene-0.35, maker-scaffold00733-snap-gene-0.55, maker-scaffold00737-augustus-gene-0.36, maker-scaffold00737-snap-gene-0.40, maker-scaffold00738-augustus-gene-0.29, maker-scaffold00741-snap-gene-0.41, maker-scaffold00744-snap-gene-0.62, maker-scaffold00745-augustus-gene-0.38, maker-scaffold00747-snap-gene-0.52, maker-scaffold00751-augustus-gene-0.32, maker-scaffold00753-augustus-gene-0.42, maker-scaffold00759-snap-gene-0.60, maker-scaffold00760-snap-gene-0.44,
maker-scaffold00760-snap-gene-0.46, maker-scaffold00764-snap-gene-0.42, maker-scaffold00767-snap-gene-0.29, maker-scaffold00768-augustus-gene-0.39, maker-scaffold00770-snap-gene-0.47, maker-scaffold00771-snap-gene-0.35, maker-scaffold00780-snap-gene-0.47, maker-scaffold00787-snap-gene-0.27, maker-scaffold00791-snap-gene-0.38, maker-scaffold00794-snap-gene-0.41, maker-scaffold00797-augustus-gene-0.23, maker-scaffold00798-augustus-gene-0.46, maker-scaffold00802-snap-gene-0.46, maker-scaffold00805-augustus-gene-0.57, maker-scaffold00807-snap-gene-0.30, maker-scaffold00814-augustus-gene-0.29, maker-scaffold00814-snap-gene-0.39, maker-scaffold00818-augustus-gene-0.55, maker-scaffold00821-augustus-gene-0.36, maker-scaffold00822-snap-gene-0.55, maker-scaffold00823-augustus-gene-0.46, maker-scaffold00824-augustus-gene-0.20, maker-scaffold00832-snap-gene-0.68, maker-scaffold00834-augustus-gene-0.36, maker-scaffold00834-snap-gene-0.40,
maker-scaffold00837-augustus-gene-0.50, maker-scaffold00838-snap-gene-0.35, maker-scaffold00853-augustus-gene-0.33, maker-scaffold00854-snap-gene-0.48, maker-scaffold00856-augustus-gene-0.32, maker-scaffold00858-snap-gene-0.37, maker-scaffold00859-augustus-gene-0.54, maker-scaffold00862-augustus-gene-0.47, maker-scaffold00862-augustus-gene-0.49, maker-scaffold00863-snap-gene-0.35, maker-scaffold00878-augustus-gene-0.35, maker-scaffold00880-snap-gene-0.43, maker-scaffold00882-augustus-gene-0.38, maker-scaffold00887-augustus-gene-0.40, maker-scaffold00890-augustus-gene-0.34, maker-scaffold00891-augustus-gene-0.33, maker-scaffold00894-augustus-gene-0.35, maker-scaffold00895-augustus-gene-0.32, maker-scaffold00899-augustus-gene-0.33, maker-scaffold00899-augustus-gene-0.36, maker-scaffold00902-snap-gene-0.52, maker-scaffold00906-snap-gene-0.42, maker-scaffold00907-augustus-gene-0.43, maker-scaffold00909-snap-gene-0.44, maker-scaffold00912-snap-gene-0.52,
maker-scaffold00916-augustus-gene-0.34, maker-scaffold00917-snap-gene-0.41, maker-scaffold00922-snap-gene-0.47, maker-scaffold00935-snap-gene-0.30, maker-scaffold00935-snap-gene-0.33, maker-scaffold00936-augustus-gene-0.37, maker-scaffold00937-snap-gene-0.36, maker-scaffold00948-snap-gene-0.47, maker-scaffold00955-snap-gene-0.28, maker-scaffold00957-snap-gene-0.46, maker-scaffold00957-snap-gene-0.47, maker-scaffold00962-snap-gene-0.42, maker-scaffold00964-augustus-gene-0.40, maker-scaffold00965-augustus-gene-0.44, maker-scaffold00970-augustus-gene-0.41, maker-scaffold00978-augustus-gene-0.40, maker-scaffold00978-snap-gene-0.47, maker-scaffold00979-augustus-gene-0.29, maker-scaffold00987-augustus-gene-0.34, maker-scaffold00988-snap-gene-0.47, maker-scaffold00990-augustus-gene-0.21, maker-scaffold00993-snap-gene-0.59, maker-scaffold00995-augustus-gene-0.36, maker-scaffold00997-snap-gene-0.21, maker-scaffold01001-snap-gene-0.36,
maker-scaffold01007-snap-gene-0.40, maker-scaffold01008-augustus-gene-0.43, maker-scaffold01008-snap-gene-0.53, maker-scaffold01009-augustus-gene-0.43, maker-scaffold01015-snap-gene-0.38, maker-scaffold01016-augustus-gene-0.34, maker-scaffold01018-augustus-gene-0.42, maker-scaffold01021-snap-gene-0.52, maker-scaffold01026-augustus-gene-0.30, maker-scaffold01035-augustus-gene-0.31, maker-scaffold01035-augustus-gene-0.32, maker-scaffold01035-augustus-gene-0.33, maker-scaffold01037-augustus-gene-0.40, maker-scaffold01039-augustus-gene-0.26, maker-scaffold01044-augustus-gene-0.23, maker-scaffold01044-snap-gene-0.24, maker-scaffold01048-snap-gene-0.32, maker-scaffold01051-snap-gene-0.42, maker-scaffold01053-augustus-gene-0.28, maker-scaffold01056-snap-gene-0.39, maker-scaffold01057-augustus-gene-0.27, maker-scaffold01060-augustus-gene-0.23, maker-scaffold01062-augustus-gene-0.34, maker-scaffold01062-snap-gene-0.41, maker-scaffold01068-snap-gene-0.36,
maker-scaffold01069-snap-gene-0.37, maker-scaffold01072-augustus-gene-0.28, maker-scaffold01074-snap-gene-0.37, maker-scaffold01077-augustus-gene-0.31, maker-scaffold01077-snap-gene-0.37, maker-scaffold01085-snap-gene-0.50, maker-scaffold01089-snap-gene-0.46, maker-scaffold01092-snap-gene-0.48, maker-scaffold01094-snap-gene-0.36, maker-scaffold01095-augustus-gene-0.37, maker-scaffold01095-snap-gene-0.43, maker-scaffold01098-augustus-gene-0.31, maker-scaffold01099-augustus-gene-0.40, maker-scaffold01099-augustus-gene-0.44, maker-scaffold01103-augustus-gene-0.30, maker-scaffold01107-snap-gene-0.36, maker-scaffold01117-augustus-gene-0.29, maker-scaffold01120-augustus-gene-0.32, maker-scaffold01126-augustus-gene-0.34, maker-scaffold01127-augustus-gene-0.45, maker-scaffold01138-augustus-gene-0.30, maker-scaffold01144-snap-gene-0.37, maker-scaffold01146-snap-gene-0.45, maker-scaffold01149-snap-gene-0.53, maker-scaffold01152-snap-gene-0.15,
maker-scaffold01154-augustus-gene-0.36, maker-scaffold01156-snap-gene-0.31, maker-scaffold01157-augustus-gene-0.38, maker-scaffold01162-augustus-gene-0.22, maker-scaffold01165-snap-gene-0.33, maker-scaffold01166-augustus-gene-0.29, maker-scaffold01171-augustus-gene-0.24, maker-scaffold01172-snap-gene-0.42, maker-scaffold01178-augustus-gene-0.35, maker-scaffold01184-snap-gene-0.31, maker-scaffold01185-augustus-gene-0.30, maker-scaffold01188-augustus-gene-0.31, maker-scaffold01188-snap-gene-0.34, maker-scaffold01190-snap-gene-0.33, maker-scaffold01190-snap-gene-0.35, maker-scaffold01191-augustus-gene-0.45, maker-scaffold01193-snap-gene-0.42, maker-scaffold01197-augustus-gene-0.45, maker-scaffold01198-augustus-gene-0.27, maker-scaffold01198-augustus-gene-0.28, maker-scaffold01205-augustus-gene-0.25, maker-scaffold01206-snap-gene-0.26, maker-scaffold01207-augustus-gene-0.35, maker-scaffold01209-snap-gene-0.39, maker-scaffold01210-snap-gene-0.42,
maker-scaffold01211-snap-gene-0.35, maker-scaffold01214-augustus-gene-0.34, maker-scaffold01215-augustus-gene-0.36, maker-scaffold01217-snap-gene-0.28, maker-scaffold01221-snap-gene-0.29, maker-scaffold01222-augustus-gene-0.37, maker-scaffold01223-augustus-gene-0.29, maker-scaffold01228-augustus-gene-0.65, maker-scaffold01228-snap-gene-0.70, maker-scaffold01231-snap-gene-0.23, maker-scaffold01233-augustus-gene-0.26, maker-scaffold01234-snap-gene-0.37, maker-scaffold01235-snap-gene-0.26, maker-scaffold01238-augustus-gene-0.41, maker-scaffold01241-augustus-gene-0.35, maker-scaffold01244-augustus-gene-0.40, maker-scaffold01245-snap-gene-0.39, maker-scaffold01249-snap-gene-0.38, maker-scaffold01252-augustus-gene-0.35, maker-scaffold01252-snap-gene-0.48, maker-scaffold01255-augustus-gene-0.26, maker-scaffold01259-augustus-gene-0.31, maker-scaffold01259-augustus-gene-0.35, maker-scaffold01259-snap-gene-0.38, maker-scaffold01260-snap-gene-0.21,
maker-scaffold01271-augustus-gene-0.41, maker-scaffold01271-snap-gene-0.47, maker-scaffold01271-snap-gene-0.51, maker-scaffold01273-snap-gene-0.34, maker-scaffold01286-snap-gene-0.17, maker-scaffold01291-snap-gene-0.29, maker-scaffold01294-snap-gene-0.32, maker-scaffold01297-augustus-gene-0.35, maker-scaffold01302-augustus-gene-0.35, maker-scaffold01307-augustus-gene-0.31, maker-scaffold01311-snap-gene-0.30, maker-scaffold01311-snap-gene-0.31, maker-scaffold01313-snap-gene-0.47, maker-scaffold01314-snap-gene-0.32, maker-scaffold01320-augustus-gene-0.38, maker-scaffold01329-snap-gene-0.24, maker-scaffold01330-snap-gene-0.39, maker-scaffold01331-snap-gene-0.31, maker-scaffold01331-snap-gene-0.32, maker-scaffold01333-augustus-gene-0.20, maker-scaffold01334-augustus-gene-0.32, maker-scaffold01334-snap-gene-0.33, maker-scaffold01335-augustus-gene-0.51, maker-scaffold01338-snap-gene-0.45, maker-scaffold01341-augustus-gene-0.39,
maker-scaffold01342-augustus-gene-0.30, maker-scaffold01345-snap-gene-0.42, maker-scaffold01350-augustus-gene-0.28, maker-scaffold01351-snap-gene-0.32, maker-scaffold01355-snap-gene-0.37, maker-scaffold01356-augustus-gene-0.30, maker-scaffold01366-snap-gene-0.29, maker-scaffold01367-augustus-gene-0.38, maker-scaffold01368-snap-gene-0.32, maker-scaffold01371-snap-gene-0.37, maker-scaffold01372-augustus-gene-0.33, maker-scaffold01373-augustus-gene-0.36, maker-scaffold01375-snap-gene-0.41, maker-scaffold01377-augustus-gene-0.29, maker-scaffold01378-snap-gene-0.28, maker-scaffold01379-snap-gene-0.47, maker-scaffold01386-augustus-gene-0.42, maker-scaffold01386-augustus-gene-0.47, maker-scaffold01389-augustus-gene-0.37, maker-scaffold01391-augustus-gene-0.13, maker-scaffold01393-snap-gene-0.21, maker-scaffold01394-augustus-gene-0.30, maker-scaffold01395-snap-gene-0.40, maker-scaffold01395-snap-gene-0.43, maker-scaffold01396-augustus-gene-0.23,
maker-scaffold01398-snap-gene-0.39, maker-scaffold01403-snap-gene-0.33, maker-scaffold01404-augustus-gene-0.39, maker-scaffold01405-snap-gene-0.33, maker-scaffold01409-snap-gene-0.42, maker-scaffold01411-augustus-gene-0.48, maker-scaffold01412-snap-gene-0.13, maker-scaffold01413-snap-gene-0.32, maker-scaffold01418-augustus-gene-0.31, maker-scaffold01418-snap-gene-0.34, maker-scaffold01419-augustus-gene-0.30, maker-scaffold01422-augustus-gene-0.22, maker-scaffold01422-augustus-gene-0.25, maker-scaffold01425-snap-gene-0.54, maker-scaffold01427-snap-gene-0.30, maker-scaffold01432-augustus-gene-0.40, maker-scaffold01432-snap-gene-0.45, maker-scaffold01440-augustus-gene-0.31, maker-scaffold01441-augustus-gene-0.28, maker-scaffold01442-augustus-gene-0.23, maker-scaffold01446-augustus-gene-0.39, maker-scaffold01447-augustus-gene-0.27, maker-scaffold01449-augustus-gene-0.24, maker-scaffold01451-snap-gene-0.31, maker-scaffold01452-augustus-gene-0.29,
maker-scaffold01453-snap-gene-0.32, maker-scaffold01455-augustus-gene-0.34, maker-scaffold01457-snap-gene-0.47, maker-scaffold01459-snap-gene-0.19, maker-scaffold01464-snap-gene-0.33, maker-scaffold01464-snap-gene-0.38, maker-scaffold01466-snap-gene-0.33, maker-scaffold01468-snap-gene-0.45, maker-scaffold01469-augustus-gene-0.27, maker-scaffold01479-augustus-gene-0.25, maker-scaffold01479-augustus-gene-0.26, maker-scaffold01480-augustus-gene-0.30, maker-scaffold01482-augustus-gene-0.24, maker-scaffold01485-augustus-gene-0.31, maker-scaffold01494-augustus-gene-0.32, maker-scaffold01496-augustus-gene-0.29, maker-scaffold01507-augustus-gene-0.27, maker-scaffold01510-augustus-gene-0.33, maker-scaffold01514-augustus-gene-0.23, maker-scaffold01524-augustus-gene-0.26, maker-scaffold01527-augustus-gene-0.27, maker-scaffold01532-augustus-gene-0.22, maker-scaffold01544-snap-gene-0.34, maker-scaffold01546-augustus-gene-0.28, maker-scaffold01547-snap-gene-0.32,
maker-scaffold01548-snap-gene-0.50, maker-scaffold01549-augustus-gene-0.33, maker-scaffold01552-snap-gene-0.34, maker-scaffold01567-augustus-gene-0.21, maker-scaffold01576-snap-gene-0.32, maker-scaffold01576-snap-gene-0.33, maker-scaffold01578-snap-gene-0.27, maker-scaffold01588-snap-gene-0.26, maker-scaffold01590-augustus-gene-0.43, maker-scaffold01594-augustus-gene-0.20, maker-scaffold01600-augustus-gene-0.27, maker-scaffold01600-augustus-gene-0.31, maker-scaffold01603-augustus-gene-0.33, maker-scaffold01604-augustus-gene-0.32, maker-scaffold01605-snap-gene-0.38, maker-scaffold01606-augustus-gene-0.25, maker-scaffold01606-augustus-gene-0.29, maker-scaffold01613-snap-gene-0.43, maker-scaffold01617-augustus-gene-0.21, maker-scaffold01622-augustus-gene-0.28, maker-scaffold01622-snap-gene-0.30, maker-scaffold01626-augustus-gene-0.17, maker-scaffold01627-snap-gene-0.42, maker-scaffold01628-augustus-gene-0.26, maker-scaffold01633-augustus-gene-0.20,
maker-scaffold01634-snap-gene-0.14, maker-scaffold01645-snap-gene-0.35, maker-scaffold01647-snap-gene-0.21, maker-scaffold01653-augustus-gene-0.32, maker-scaffold01657-snap-gene-0.23, maker-scaffold01658-augustus-gene-0.29, maker-scaffold01658-snap-gene-0.30, maker-scaffold01661-augustus-gene-0.16, maker-scaffold01663-augustus-gene-0.28, maker-scaffold01663-augustus-gene-0.31, maker-scaffold01663-augustus-gene-0.33, maker-scaffold01664-snap-gene-0.33, maker-scaffold01667-snap-gene-0.36, maker-scaffold01669-snap-gene-0.28, maker-scaffold01669-snap-gene-0.32, maker-scaffold01677-snap-gene-0.34, maker-scaffold01681-augustus-gene-0.18, maker-scaffold01683-augustus-gene-0.30, maker-scaffold01684-snap-gene-0.34, maker-scaffold01685-snap-gene-0.41, maker-scaffold01687-augustus-gene-0.19, maker-scaffold01689-snap-gene-0.37, maker-scaffold01692-snap-gene-0.26, maker-scaffold01695-augustus-gene-0.23, maker-scaffold01695-snap-gene-0.26,
maker-scaffold01712-snap-gene-0.22, maker-scaffold01718-snap-gene-0.38, maker-scaffold01727-augustus-gene-0.32, maker-scaffold01728-augustus-gene-0.23, maker-scaffold01728-augustus-gene-0.27, maker-scaffold01735-augustus-gene-0.32, maker-scaffold01747-snap-gene-0.37, maker-scaffold01748-augustus-gene-0.27, maker-scaffold01750-augustus-gene-0.33, maker-scaffold01756-augustus-gene-0.23, maker-scaffold01758-snap-gene-0.33, maker-scaffold01764-snap-gene-0.17, maker-scaffold01766-augustus-gene-0.13, maker-scaffold01768-snap-gene-0.37, maker-scaffold01768-snap-gene-0.40, maker-scaffold01769-snap-gene-0.47, maker-scaffold01769-snap-gene-0.49, maker-scaffold01776-snap-gene-0.28, maker-scaffold01779-augustus-gene-0.29, maker-scaffold01783-snap-gene-0.30, maker-scaffold01789-augustus-gene-0.29, maker-scaffold01795-snap-gene-0.38, maker-scaffold01809-augustus-gene-0.16, maker-scaffold01812-snap-gene-0.40, maker-scaffold01813-augustus-gene-0.25,
maker-scaffold01813-augustus-gene-0.30, maker-scaffold01814-snap-gene-0.34, maker-scaffold01814-snap-gene-0.35, maker-scaffold01818-augustus-gene-0.23, maker-scaffold01818-snap-gene-0.28, maker-scaffold01823-augustus-gene-0.19, maker-scaffold01828-augustus-gene-0.22, maker-scaffold01828-augustus-gene-0.24, maker-scaffold01829-augustus-gene-0.23, maker-scaffold01830-snap-gene-0.42, maker-scaffold01849-augustus-gene-0.30, maker-scaffold01856-augustus-gene-0.25, maker-scaffold01856-augustus-gene-0.26, maker-scaffold01859-augustus-gene-0.27, maker-scaffold01859-snap-gene-0.28, maker-scaffold01862-augustus-gene-0.30, maker-scaffold01862-snap-gene-0.37, maker-scaffold01874-snap-gene-0.31, maker-scaffold01875-snap-gene-0.31, maker-scaffold01877-snap-gene-0.19, maker-scaffold01881-augustus-gene-0.28, maker-scaffold01881-snap-gene-0.31, maker-scaffold01882-snap-gene-0.45, maker-scaffold01885-snap-gene-0.37, maker-scaffold01891-augustus-gene-0.25,
maker-scaffold01898-augustus-gene-0.31, maker-scaffold01900-augustus-gene-0.38, maker-scaffold01905-augustus-gene-0.23, maker-scaffold01913-snap-gene-0.22, maker-scaffold01918-snap-gene-0.31, maker-scaffold01925-snap-gene-0.31, maker-scaffold01929-augustus-gene-0.27, maker-scaffold01943-augustus-gene-0.30, maker-scaffold01945-augustus-gene-0.33, maker-scaffold01945-snap-gene-0.34, maker-scaffold01950-augustus-gene-0.29, maker-scaffold01951-augustus-gene-0.37, maker-scaffold01954-augustus-gene-0.26, maker-scaffold01965-snap-gene-0.31, maker-scaffold01966-snap-gene-0.34, maker-scaffold01970-snap-gene-0.41, maker-scaffold01970-snap-gene-0.43, maker-scaffold01979-snap-gene-0.17, maker-scaffold01982-augustus-gene-0.20, maker-scaffold01982-snap-gene-0.23, maker-scaffold02002-snap-gene-0.40, maker-scaffold02003-snap-gene-0.27, maker-scaffold02009-augustus-gene-0.24, maker-scaffold02012-snap-gene-0.13, maker-scaffold02023-augustus-gene-0.31,
maker-scaffold02029-augustus-gene-0.27, maker-scaffold02030-snap-gene-0.26, maker-scaffold02033-snap-gene-0.32, maker-scaffold02034-snap-gene-0.21, maker-scaffold02037-augustus-gene-0.14, maker-scaffold02041-snap-gene-0.40, maker-scaffold02044-snap-gene-0.34, maker-scaffold02052-snap-gene-0.26, maker-scaffold02054-augustus-gene-0.26, maker-scaffold02055-snap-gene-0.23, maker-scaffold02056-augustus-gene-0.28, maker-scaffold02058-augustus-gene-0.38, maker-scaffold02059-augustus-gene-0.36, maker-scaffold02060-augustus-gene-0.31, maker-scaffold02060-snap-gene-0.40, maker-scaffold02060-snap-gene-0.43, maker-scaffold02067-snap-gene-0.28, maker-scaffold02067-snap-gene-0.29, maker-scaffold02070-snap-gene-0.33, maker-scaffold02071-augustus-gene-0.30, maker-scaffold02075-snap-gene-0.23, maker-scaffold02076-augustus-gene-0.24, maker-scaffold02076-augustus-gene-0.25, maker-scaffold02087-snap-gene-0.15, maker-scaffold02093-augustus-gene-0.38,
maker-scaffold02099-augustus-gene-0.27, maker-scaffold02102-snap-gene-0.24, maker-scaffold02115-augustus-gene-0.17, maker-scaffold02123-augustus-gene-0.28, maker-scaffold02123-snap-gene-0.29, maker-scaffold02132-augustus-gene-0.23, maker-scaffold02132-augustus-gene-0.27, maker-scaffold02134-snap-gene-0.23, maker-scaffold02135-augustus-gene-0.25, maker-scaffold02135-augustus-gene-0.28, maker-scaffold02140-augustus-gene-0.22, maker-scaffold02145-snap-gene-0.28, maker-scaffold02149-snap-gene-0.34, maker-scaffold02154-augustus-gene-0.21, maker-scaffold02155-snap-gene-0.36, maker-scaffold02162-snap-gene-0.25, maker-scaffold02162-snap-gene-0.26, maker-scaffold02167-snap-gene-0.21, maker-scaffold02186-augustus-gene-0.14, maker-scaffold02196-augustus-gene-0.23, maker-scaffold02203-augustus-gene-0.25, maker-scaffold02204-augustus-gene-0.32, maker-scaffold02204-augustus-gene-0.34, maker-scaffold02204-snap-gene-0.35, maker-scaffold02221-augustus-gene-0.26
